# Arginine biosynthesis - Hydrogenibacillus sp. N12
KEGG pathway hyi00220
Organism: Hydrogenibacillus sp. N12 (Prokaryotes > Bacteria > Bacilli > Hydrogenibacillus)
Derived from the reference map by orthology, which does not show that the pathway is active here.
Class: Metabolism > Amino acid metabolism

[Ornithine biosynthesis, glutamate => ornithine (module M00028, complete in this genome)]
(1) L-Glutamate => N-Acetyl-L-glutamate. Acetyl-CoA + L-Glutamate <=> CoA + N-Acetyl-L-glutamate (R00259, EC 2.3.1.1). Catalysed by glutamate N-acetyltransferase / amino-acid N-acetyltransferase: argJ (K2M58_06900).
(2) N-Acetyl-L-glutamate => N-Acetyl-L-glutamate 5-phosphate. ATP + N-Acetyl-L-glutamate <=> ADP + N-Acetyl-L-glutamate 5-phosphate (R02649, EC 2.7.2.8). Catalysed by acetylglutamate kinase: argB (K2M58_06895).
(3) N-Acetyl-L-glutamate 5-phosphate => N-Acetyl-L-glutamate 5-semialdehyde. N-Acetyl-L-glutamate 5-semialdehyde + Orthophosphate + NADP+ <=> N-Acetyl-L-glutamate 5-phosphate + NADPH + H+ (R03443, EC 1.2.1.38). Catalysed by N-acetyl-gamma-glutamyl-phosphate reductase: argC (K2M58_06905).
(4) N-Acetyl-L-glutamate 5-semialdehyde => N-Acetylornithine. N-Acetylornithine + 2-Oxoglutarate <=> N-Acetyl-L-glutamate 5-semialdehyde + L-Glutamate (R02283, EC 2.6.1.11). Catalysed by acetylornithine/N-succinyldiaminopimelate aminotransferase: K2M58_06890.
(5) N-Acetylornithine <=> L-Ornithine. N-Acetylornithine + L-Glutamate <=> L-Ornithine + N-Acetyl-L-glutamate (R02282, EC 2.3.1.35). Catalysed by glutamate N-acetyltransferase / amino-acid N-acetyltransferase: argJ.

[Arginine biosynthesis, ornithine => arginine (module M00844, complete in this genome)]
(1) Carbamoyl phosphate + L-Ornithine => L-Citrulline. Carbamoyl phosphate + L-Ornithine <=> Orthophosphate + L-Citrulline (R01398, EC 2.1.3.3). Catalysed by ornithine carbamoyltransferase: argF (K2M58_06880).
(2) L-Citrulline + L-Aspartate => N-(L-Arginino)succinate. ATP + L-Citrulline + L-Aspartate <=> AMP + Diphosphate + N-(L-Arginino)succinate (R01954, EC 6.3.4.5). Catalysed by argininosuccinate synthase: K2M58_06875.
(3) N-(L-Arginino)succinate => L-Arginine + Fumarate. N-(L-Arginino)succinate <=> Fumarate + L-Arginine (R01086, EC 4.3.2.1). Catalysed by argininosuccinate lyase: argH (K2M58_06870).

[Further reactions]
* L-Glutamine => Carbamoyl phosphate. 2 ATP + L-Glutamine + HCO3- + H2O <=> 2 ADP + Orthophosphate + L-Glutamate + Carbamoyl phosphate (R00575, EC 6.3.5.5). Catalysed by carbamoyl-phosphate synthase large subunit: carB (K2M58_05165), carB (K2M58_05585).
* L-Arginine => L-Ornithine + Urea. L-Arginine + H2O <=> L-Ornithine + Urea (R00551, EC 3.5.3.1). Catalysed by arginase: rocF (K2M58_00975).
* L-Glutamate <=> Ammonia. L-Glutamate + NAD+ + H2O <=> 2-Oxoglutarate + Ammonia + NADH + H+ (R00243, EC 1.4.1.2). Catalysed by glutamate dehydrogenase: K2M58_08480.
* L-Glutamate <=> Ammonia. L-Glutamate + NADP+ + H2O <=> 2-Oxoglutarate + Ammonia + NADPH + H+ (R00248, EC 1.4.1.4). Catalysed by glutamate dehydrogenase (NADP+): gdhA (K2M58_01060).
* L-Glutamine => Ammonia. L-Glutamine + H2O <=> L-Glutamate + Ammonia (R00256, EC 6.3.5.5). Catalysed by carbamoyl-phosphate synthase large subunit: carB.
* 2-Oxoglutarate => L-Glutamate. L-Aspartate + 2-Oxoglutarate <=> Oxaloacetate + L-Glutamate (R00355, EC 2.6.1.1). Catalysed by aspartate aminotransferase: K2M58_07100.

[Modules complete in this genome]
* Ornithine biosynthesis, glutamate => ornithine (M00028)
* Arginine biosynthesis, ornithine => arginine (M00844)
